A KEGG organism pathway
Organism: Trachymyrmex cornetzi (Eukaryotes > Animals > Insects > Hymenoptera)
Genes are placed on KEGG's reference pathway by orthology. The organism may not use every step.
Only part of this genome's gene assignments is listed here.

## Reaction sequence 1
(1) Acyl-CoA + Acetyl-CoA => 3-Oxoacyl-CoA. Acyl-CoA + Acetyl-CoA <=> CoA + 3-Oxoacyl-CoA (R00391, EC 2.3.1.16). Catalysed by acetyl-CoA acyltransferase 2: yip2 (108757357); acetyl-CoA acyltransferase: Mtpbeta (108758136).
(2) 3-Oxoacyl-CoA <=> (3S)-3-Hydroxyacyl-CoA. (3S)-3-Hydroxyacyl-CoA + NAD+ <=> 3-Oxoacyl-CoA + NADH + H+ (R01778, EC 1.1.1.211). Catalysed by enoyl-CoA hydratase / long-chain 3-hydroxyacyl-CoA dehydrogenase: Mtpalpha (108764653).
(3) (3S)-3-Hydroxyacyl-CoA <=> trans-2,3-Dehydroacyl-CoA. (3S)-3-Hydroxyacyl-CoA <=> trans-2,3-Dehydroacyl-CoA + H2O (R02685, EC 4.2.1.17). Catalysed by enoyl-CoA hydratase: Echs1 (108767876); enoyl-CoA hydratase / long-chain 3-hydroxyacyl-CoA dehydrogenase: Mtpalpha.
(4) trans-2,3-Dehydroacyl-CoA => Acyl-CoA. Acyl-CoA + NADP+ <=> trans-2,3-Dehydroacyl-CoA + NADPH + H+ (R07162, EC 1.3.1.38). Catalysed by mitochondrial enoyl-[acyl-carrier protein] reductase / trans-2-enoyl-CoA reductase: 108765569.
(5) From the substrate of step 1: Butanoyl-CoA + Acetyl-CoA => 3-Oxohexanoyl-CoA. Acetyl-CoA + Butanoyl-CoA <=> CoA + 3-Oxohexanoyl-CoA (R01177, EC 2.3.1.16). Catalysed by acetyl-CoA acyltransferase 2: yip2; acetyl-CoA acyltransferase: Mtpbeta.
(6) 3-Oxohexanoyl-CoA <=> (S)-Hydroxyhexanoyl-CoA. (S)-Hydroxyhexanoyl-CoA + NAD+ <=> 3-Oxohexanoyl-CoA + NADH + H+ (R04748, EC 1.1.1.211). Catalysed by enoyl-CoA hydratase / long-chain 3-hydroxyacyl-CoA dehydrogenase: Mtpalpha.
(7) (S)-Hydroxyhexanoyl-CoA <=> trans-Hex-2-enoyl-CoA. (S)-Hydroxyhexanoyl-CoA <=> trans-Hex-2-enoyl-CoA + H2O (R04749, EC 4.2.1.17). Catalysed by enoyl-CoA hydratase: Echs1; enoyl-CoA hydratase / long-chain 3-hydroxyacyl-CoA dehydrogenase: Mtpalpha.
(8) trans-Hex-2-enoyl-CoA => Hexanoyl-CoA. trans-Hex-2-enoyl-CoA + NADPH + H+ <=> Hexanoyl-CoA + NADP+ (R06985, EC 1.3.1.38). Catalysed by mitochondrial enoyl-[acyl-carrier protein] reductase / trans-2-enoyl-CoA reductase: 108765569.
(9) Hexanoyl-CoA + Acetyl-CoA => 3-Oxooctanoyl-CoA. Hexanoyl-CoA + Acetyl-CoA <=> CoA + 3-Oxooctanoyl-CoA (R04747, EC 2.3.1.16). Catalysed by acetyl-CoA acyltransferase 2: yip2; acetyl-CoA acyltransferase: Mtpbeta.
(10) 3-Oxooctanoyl-CoA <=> (S)-3-Hydroxyoctanoyl-CoA. (S)-3-Hydroxyoctanoyl-CoA + NAD+ <=> 3-Oxooctanoyl-CoA + NADH + H+ (R04745, EC 1.1.1.211). Catalysed by enoyl-CoA hydratase / long-chain 3-hydroxyacyl-CoA dehydrogenase: Mtpalpha.
(11) (S)-3-Hydroxyoctanoyl-CoA <=> trans-Oct-2-enoyl-CoA. (S)-3-Hydroxyoctanoyl-CoA <=> trans-Oct-2-enoyl-CoA + H2O (R04746, EC 4.2.1.17). Catalysed by enoyl-CoA hydratase: Echs1; enoyl-CoA hydratase / long-chain 3-hydroxyacyl-CoA dehydrogenase: Mtpalpha.
(12) trans-Oct-2-enoyl-CoA => Octanoyl-CoA. Octanoyl-CoA + NADP+ <=> trans-Oct-2-enoyl-CoA + NADPH + H+ (R03776, EC 1.3.1.38). Catalysed by mitochondrial enoyl-[acyl-carrier protein] reductase / trans-2-enoyl-CoA reductase: 108765569.
(13) Octanoyl-CoA + Acetyl-CoA => 3-Oxodecanoyl-CoA. Octanoyl-CoA + Acetyl-CoA <=> CoA + 3-Oxodecanoyl-CoA (R03778, EC 2.3.1.16). Catalysed by acetyl-CoA acyltransferase 2: yip2; acetyl-CoA acyltransferase: Mtpbeta.
(14) 3-Oxodecanoyl-CoA <=> (S)-Hydroxydecanoyl-CoA. (S)-Hydroxydecanoyl-CoA + NAD+ <=> 3-Oxodecanoyl-CoA + NADH + H+ (R04743, EC 1.1.1.211). Catalysed by enoyl-CoA hydratase / long-chain 3-hydroxyacyl-CoA dehydrogenase: Mtpalpha.
(15) (S)-Hydroxydecanoyl-CoA <=> trans-Dec-2-enoyl-CoA. (S)-Hydroxydecanoyl-CoA <=> trans-Dec-2-enoyl-CoA + H2O (R04744, EC 4.2.1.17). Catalysed by enoyl-CoA hydratase: Echs1; enoyl-CoA hydratase / long-chain 3-hydroxyacyl-CoA dehydrogenase: Mtpalpha.
(16) trans-Dec-2-enoyl-CoA => Decanoyl-CoA. Decanoyl-CoA + NADP+ <=> trans-Dec-2-enoyl-CoA + NADPH + H+ (R04753, EC 1.3.1.38). Catalysed by mitochondrial enoyl-[acyl-carrier protein] reductase / trans-2-enoyl-CoA reductase: 108765569.
(17) Decanoyl-CoA + Acetyl-CoA => 3-Oxododecanoyl-CoA. Decanoyl-CoA + Acetyl-CoA <=> CoA + 3-Oxododecanoyl-CoA (R04742, EC 2.3.1.16). Catalysed by acetyl-CoA acyltransferase 2: yip2; acetyl-CoA acyltransferase: Mtpbeta.
(18) 3-Oxododecanoyl-CoA <=> (S)-3-Hydroxydodecanoyl-CoA. (S)-3-Hydroxydodecanoyl-CoA + NAD+ <=> 3-Oxododecanoyl-CoA + NADH + H+ (R04741, EC 1.1.1.211). Catalysed by enoyl-CoA hydratase / long-chain 3-hydroxyacyl-CoA dehydrogenase: Mtpalpha.
(19) (S)-3-Hydroxydodecanoyl-CoA <=> 2-trans-Dodecenoyl-CoA. (S)-3-Hydroxydodecanoyl-CoA <=> 2-trans-Dodecenoyl-CoA + H2O (R04170, EC 4.2.1.17). Catalysed by enoyl-CoA hydratase: Echs1; enoyl-CoA hydratase / long-chain 3-hydroxyacyl-CoA dehydrogenase: Mtpalpha.
(20) 2-trans-Dodecenoyl-CoA => Lauroyl-CoA. Lauroyl-CoA + NADP+ <=> 2-trans-Dodecenoyl-CoA + NADPH + H+ (R03856, EC 1.3.1.38). Catalysed by mitochondrial enoyl-[acyl-carrier protein] reductase / trans-2-enoyl-CoA reductase: 108765569.
(21) Lauroyl-CoA + Acetyl-CoA => 3-Oxotetradecanoyl-CoA. Lauroyl-CoA + Acetyl-CoA <=> CoA + 3-Oxotetradecanoyl-CoA (R03858, EC 2.3.1.16). Catalysed by acetyl-CoA acyltransferase 2: yip2; acetyl-CoA acyltransferase: Mtpbeta.
(22) 3-Oxotetradecanoyl-CoA <=> (S)-3-Hydroxytetradecanoyl-CoA. (S)-3-Hydroxytetradecanoyl-CoA + NAD+ <=> 3-Oxotetradecanoyl-CoA + NADH (R04739, EC 1.1.1.211). Catalysed by enoyl-CoA hydratase / long-chain 3-hydroxyacyl-CoA dehydrogenase: Mtpalpha.
(23) (S)-3-Hydroxytetradecanoyl-CoA <=> trans-Tetradec-2-enoyl-CoA. (S)-3-Hydroxytetradecanoyl-CoA <=> trans-Tetradec-2-enoyl-CoA + H2O (R04740, EC 4.2.1.17). Catalysed by enoyl-CoA hydratase: Echs1; enoyl-CoA hydratase / long-chain 3-hydroxyacyl-CoA dehydrogenase: Mtpalpha.
(24) trans-Tetradec-2-enoyl-CoA => Tetradecanoyl-CoA. Tetradecanoyl-CoA + NADP+ <=> trans-Tetradec-2-enoyl-CoA + NADPH + H+ (R03989, EC 1.3.1.38). Catalysed by mitochondrial enoyl-[acyl-carrier protein] reductase / trans-2-enoyl-CoA reductase: 108765569.
(25) Tetradecanoyl-CoA + Acetyl-CoA => 3-Oxopalmitoyl-CoA. Tetradecanoyl-CoA + Acetyl-CoA <=> CoA + 3-Oxopalmitoyl-CoA (R03991, EC 2.3.1.16). Catalysed by acetyl-CoA acyltransferase 2: yip2; acetyl-CoA acyltransferase: Mtpbeta.
(26) 3-Oxopalmitoyl-CoA <=> (S)-3-Hydroxyhexadecanoyl-CoA. (S)-3-Hydroxyhexadecanoyl-CoA + NAD+ <=> 3-Oxopalmitoyl-CoA + NADH + H+ (R04737, EC 1.1.1.211). Catalysed by enoyl-CoA hydratase / long-chain 3-hydroxyacyl-CoA dehydrogenase: Mtpalpha.
(27) (S)-3-Hydroxyhexadecanoyl-CoA <=> trans-Hexadec-2-enoyl-CoA. (S)-3-Hydroxyhexadecanoyl-CoA <=> trans-Hexadec-2-enoyl-CoA + H2O (R04738, EC 4.2.1.17). Catalysed by enoyl-CoA hydratase: Echs1; enoyl-CoA hydratase / long-chain 3-hydroxyacyl-CoA dehydrogenase: Mtpalpha.
(28) trans-Hexadec-2-enoyl-CoA => Palmitoyl-CoA. Palmitoyl-CoA + NADP+ <=> trans-Hexadec-2-enoyl-CoA + NADPH + H+ (R01278, EC 1.3.1.38). Catalysed by mitochondrial enoyl-[acyl-carrier protein] reductase / trans-2-enoyl-CoA reductase: 108765569.

## Further reactions
- Malonyl-CoA + Very-long-chain acyl-CoA => Very-long-chain 3-oxoacyl-CoA. Very-long-chain acyl-CoA + Malonyl-CoA <=> Very-long-chain 3-oxoacyl-CoA + CO2 + CoA (R10825, EC 2.3.1.199). Catalysed by elongation of very long chain fatty acids protein 6: 108762082; elongation of very long chain fatty acids protein 4: 108769455; elongation of very long chain fatty acids protein 7: 108767195.
- Very-long-chain 3-oxoacyl-CoA => Very-long-chain (3R)-3-hydroxyacyl-CoA. Very-long-chain (3R)-3-hydroxyacyl-CoA + NADP+ <=> Very-long-chain 3-oxoacyl-CoA + NADPH + H+ (R10826, EC 1.1.1.330). Catalysed by 17beta-estradiol 17-dehydrogenase / very-long-chain 3-oxoacyl-CoA reductase: 108761944.
- Very-long-chain trans-2,3-dehydroacyl-CoA => Long-chain acyl-CoA. Very-long-chain acyl-CoA + NADP+ <=> Very-long-chain trans-2,3-dehydroacyl-CoA + NADPH + H+ (R10828, EC 1.3.1.93). Catalysed by very-long-chain enoyl-CoA reductase: 108765056.

Name of this pathway: Fatty acid elongation - Trachymyrmex cornetzi
KEGG pathway tcz00062
Class: Metabolism > Lipid metabolism

## Modules complete in this genome
- Fatty acid elongation in mitochondria (M00085)
